9940 (GEMsforTrophicLevels): Sulfur metabolism
Organism: Ovis aries
9 reactions and 9 genes.

1. HMR_3861, EC 2.6.1.1
   3-sulfinoalanine + AKG + H+ -> 3-sulfinylpyruvic acid + glutamate  (cytosol)
   Genes: GOT1

2. HMR_3851
   3-sulfinylpyruvic acid + H2O -> H+ + pyruvate + sulfite  (cytosol)

3. HMR_3866
   3-sulfinylpyruvic acid + H2O -> H+ + pyruvate + sulfite  (mitochondria)

4. Histamine N-Methyltransferase, EC 2.1.1.8
   SAM + THF -> 5-methyl-THF + SAH  (cytosol)
   Genes: ENSOARG00020011495

5. HMR_4187, EC 3.1.3.7
   H2O + PAPS -> adenylyl sulfate + Pi  (cytosol)
   Genes: BPNT1 or BPNT2
   Evidence: PMID 10224133

6. HMR_4188
   2 H+ + 4 NADPH + PAPS -> activated sulphur + 3 H2O + 4 NADP+ + PAP  (cytosol)

7. HMR_4084, EC 3.1.3.7
   H2O + PAP -> AMP + Pi  (cytosol)
   Genes: BPNT1 or BPNT2
   Evidence: PMID 10224133

8. S-Adenosyl-L-Methionine:Sarcosine N-Methyltransferase, EC 1.5.8.4
   dimethylglycine + H+ + SAH -> SAM + sarcosine  (cytosol)
   Genes: SARDH or DMGDH

9. HMR_4842, EC 1.2.1.5
   SAM -> activated methyl group + SAH  (cytosol)
   Genes: ALDH1A3 or ENSOARG00020013912 or ALDH3A1

Genes: GOT1, ENSOARG00020011495, BPNT1, BPNT2, SARDH, DMGDH, ALDH1A3, ENSOARG00020013912, ALDH3A1